Hspa1b
Organism: Mus musculus (translated from human by orthology)
Identifier: P17879
Protein name: Heat shock 70 kDa protein 1B

Regulation collected from pathway and interaction resources:
1. Bag1 inhibits Hspa1b [HINT, HPRD, IntAct, Lit-BM-17, SPIKE, Wang; PMID 11231577, 14517289, 19229298, 11101523, 11741305, 9305631]
2. Hspbp1 (Hsp70-binding protein 1) inhibits Hspa1b [HINT, HPRD, InnateDB, SPIKE, Wang; PMID 15694338, 33961781, 16713569, 9830037, 21247889]
3. Hsf1 (Heat shock factor protein 1) activates Hspa1b [BioGRID, HPRD, SPIKE; PMID 9699716, 1628823, 9869631, 16713569]
4. Bag5 (BAG family molecular chaperone regulator 5) inhibits Hspa1b [DIP, HINT, SIGNOR; PMID 20223214, 24510904, 15603737]
5. Chuk acts on Hspa1b [InnateDB, PhosphoPoint, SPIKE; PMID 16840786, 14743216, 17145710]
6. Ikbkb acts on Hspa1b [InnateDB, PhosphoPoint, SPIKE; PMID 16840786, 14743216, 17145710]
7. Tp53 (Cellular tumor antigen p53) inhibits Hspa1b [HPRD, MPPI, SPIKE, Wang; PMID 7811761, 8729618, 16713569]
8. Abl1 (Tyrosine-protein kinase ABL1) activates Hspa1b [SPIKE; PMID 17892306, 20841568]
9. Akt1 (RAC-alpha serine/threonine-protein kinase) acts on Hspa1b [PhosphoSite; PMID 24623308, 30485823]
10. Eif2ak2 (Interferon-induced, double-stranded RNA-activated protein kinase) acts on Hspa1b [HPRD, PhosphoPoint, SPIKE; PMID 12397061, 16713569]
11. Ikbke (Inhibitor of nuclear factor kappa-B kinase subunit epsilon) acts on Hspa1b [PhosphoPoint, SPIKE; PMID 14743216, 17145710]
12. Map3k1 acts on Hspa1b [PhosphoPoint, SPIKE; PMID 14743216, 17145710]
13. Map3k14 (Mitogen-activated protein kinase kinase kinase 14) acts on Hspa1b [PhosphoPoint, SPIKE; PMID 14743216, 17145710]
14. Map3k3 (Mitogen-activated protein kinase kinase kinase 3) acts on Hspa1b [PhosphoPoint, SPIKE; PMID 14743216, 17145710]
15. Map3k5 (Mitogen-activated protein kinase kinase kinase 5) acts on Hspa1b [HPRD, PhosphoPoint, SPIKE; PMID 12391142, 16713569]
16. Map3k7 (Mitogen-activated protein kinase kinase kinase 7) acts on Hspa1b [PhosphoPoint, SPIKE; PMID 14743216, 17145710]
17. Nek6 (Serine/threonine-protein kinase Nek6) activates Hspa1b [PhosphoSite, SIGNOR, iPTMnet; PMID 25940345, 30108182]
18. Ripk2 (Receptor-interacting serine/threonine-protein kinase 2) acts on Hspa1b [PhosphoPoint, SPIKE; PMID 14743216, 17145710]
19. Ripk3 (Receptor-interacting serine/threonine-protein kinase 3) acts on Hspa1b [PhosphoPoint, SPIKE; PMID 14743216, 17145710]
20. Tbk1 (Serine/threonine-protein kinase TBK1) acts on Hspa1b [PhosphoPoint, SPIKE; PMID 14743216, 17145710]
21. Trim24 (Transcription intermediary factor 1-alpha) acts on Hspa1b [HPRD, PhosphoPoint, SPIKE; PMID 12677068, 16713569]
22. Atr acts on Hspa1b [SPIKE; PMID 17478428]
23. Cdk9 (Cyclin-dependent kinase 9) acts on Hspa1b [BioGRID, HPRD, PhosphoPoint; PMID 10617616]
24. Ep400 (E1A-binding protein p400) activates Hspa1b [SPIKE; PMID 20548951]
25. Map3k8 (Mitogen-activated protein kinase kinase kinase 8) acts on Hspa1b [PhosphoPoint, SPIKE; PMID 17145710]
26. Mos (Proto-oncogene serine/threonine-protein kinase mos) acts on Hspa1b [HPRD, PhosphoPoint; PMID 10376524]
27. Prkca acts on Hspa1b [HPRD, PhosphoPoint; PMID 12080070]
28. Prkn (E3 ubiquitin-protein ligase parkin) inhibits Hspa1b [SPIKE; PMID 20418918]
29. Tomm70 (Mitochondrial import receptor subunit TOM70) activates Hspa1b [HPRD, SIGNOR; PMID 12526792]
30. Ttc1 (Tetratricopeptide repeat protein 1) activates Hspa1b [HPRD, Wang; PMID 14503850]
31. Signalling regulators without a cited paper, each acts on Hspa1b: Atm [SPIKE]; Csnk1a1, Csnk2a1, Gsk3b, Plk1 [PhosphoSite]; Eif2ak1 [PhosphoPoint]; Prkaca [PhosphoSite, iPTMnet]
32. Signalling regulators without a cited paper, each activates Hspa1b: Cebpz, Foxm1, Grp, Mybl2 [Wang]
33. Signalling regulators without a cited paper, each inhibits Hspa1b: Dusp1 [Wang]
34. Hsf1 (Heat shock factor protein 1) induces transcription of Hspa1b [DoRothEA-A, ENCODE-proximal, ExTRI, HOCOMOCO, KEGG, NTNU.Curated, PAZAR, Pavlidis2021, TRRUST, DoRothEA confidence A; PMID 11423545, 1508207, 16012946, 16460681, 1717345, 17897941, 18434628, 19336471, 20692357, 21085490, 21932106, 22797943, 23212905, 23874968, 24041570, 2674689, 9011567, 9699716]
35. Sp1 induces transcription of Hspa1b [DoRothEA-A, ENCODE-proximal, ExTRI, PAZAR, TFactS, TRRD, DoRothEA confidence A; PMID 10704399, 1508207, 1717345, 18434628, 19336471, 2674689]
36. Hif1a (Hypoxia-inducible factor 1-alpha) induces transcription of Hspa1b [ExTRI, GEREDB, TFe, DoRothEA confidence A; PMID 18844219, 19335985, 19962996]
37. Creb1 (Cyclic AMP-responsive element-binding protein 1) induces transcription of Hspa1b [ExTRI, NTNU.Curated, Pavlidis2021; PMID 24041570]
38. Foxa1 (Hepatocyte nuclear factor 3-alpha) induces transcription of Hspa1b [DoRothEA-A, ExTRI, HTRI, HTRIdb, NTNU.Curated, SIGNOR, TFe, TRRUST, DoRothEA confidence A; PMID 19486887]
39. Foxo3 (Forkhead box protein O3) induces transcription of Hspa1b [GEREDB, HOCOMOCO, KEGG, DoRothEA confidence C; PMID 15784720]
40. Foxp3 (Forkhead box protein P3) regulates transcription of Hspa1b [HTRIdb; PMID 20554955]
41. Klf4 (Krueppel-like factor 4) induces transcription of Hspa1b [ExTRI, NTNU.Curated; PMID 18379898]
42. Nfkb1 (Nuclear factor NF-kappa-B p105 subunit) induces transcription of Hspa1b [Pavlidis2021; PMID 24041570]
43. Nfya (Nuclear transcription factor Y subunit alpha) induces transcription of Hspa1b [ENCODE-proximal, Pavlidis2021; PMID 24041570]
44. Nfyb (Nuclear transcription factor Y subunit beta) induces transcription of Hspa1b [ENCODE-proximal, Pavlidis2021; PMID 24041570]
45. Nfyc (Nuclear transcription factor Y subunit gamma) induces transcription of Hspa1b [Pavlidis2021; PMID 24041570]
46. Rela (Transcription factor p65) induces transcription of Hspa1b [Pavlidis2021; PMID 24041570]
47. Transcription factors without a cited paper, each regulates transcription of Hspa1b: Fos [PAZAR, RegNetwork, TRED, DoRothEA confidence A]
48. Transcription factors without a cited paper, each represses transcription of Hspa1b: Sp3 [TFactS]
49. Phosphorylation at Thr66 by Nek6 [PhosphoSite, SIGNOR; PMID 30108182]
50. Phosphorylation at Ser418 by Prkaca [PhosphoSite]
51. Binding partners, no direction known: Apex1 [HINT, HPRD, IntAct, SPIKE; PMID 10629618, 11133992, 16713569]; Apob [HPRD, SPIKE; PMID 9252351, 16713569]; Atxn1 [HPRD, SPIKE; PMID 16713569]; Bag2 [HPRD, SPIKE; PMID 9873016, 16713569]; Bag3 [BioGRID, HINT, HPRD, HuRI, SPIKE; PMID 11527400, 10980614, 19229298, 9873016, 16713569]; Bag4 [HINT, HPRD, HuRI, SPIKE; PMID 34133714, 11527400, 11909948, 16713569]; Bcl2 [HPRD, SPIKE; PMID 10354271, 16713569]; Dnaja3 [HPRD, SPIKE; PMID 11679576, 14993262, 16713569]; Dnajb1 [HPRD, SPIKE; PMID 10593983, 16713569, 20026329]; Dnajb11 [HPRD, SPIKE; PMID 11584023, 16713569]; Egfr [HINT, IntAct, Lit-BM-17, SPIKE; PMID 15657067, 20029029, 24658140, 25402006, 25241761, 24189400, 17145710]; Fancc [HINT, HPRD, Lit-BM-17, SPIKE; PMID 11500375, 12397061, 14499622, 16713569]; Hsp90aa1 [HINT, Lit-BM-17; PMID 12093808, 12853476, 21360678, 24949977, 34937942, 11413142, 16263121, 19875381]; Hspa1b [HINT, HPRD; PMID 15694338, 18555782, 25544045, 30108182, 12930708]; Hspa8 [HPRD, NetPath; PMID 11741305, 9305631, 15640154, 17233114]; Ikbkg [HPRD, InnateDB, SPIKE; PMID 11877453, 14743216, 16713569]; Krt7 [HPRD, SPIKE; PMID 11888936, 16713569]; Msr1 [HPRD, SPIKE; PMID 11785981, 16713569]; Nfkb1 [InnateDB, SPIKE; PMID 9250404, 14743216]; Nqo1 [HPRD, SPIKE; PMID 11821413, 16713569]; Pex5 [HPRD, SPIKE; PMID 11415446, 16713569]; Ppp1r15a [HPRD, SPIKE; PMID 12724406, 16713569]; Ptma [HPRD, SPIKE; PMID 11310559, 16713569]; Rad23a [DOMINO, SPIKE; PMID 16712842]; Rel [InnateDB, SPIKE; PMID 9250404, 17145710]; Rela [InnateDB, SPIKE; PMID 9250404, 14743216, 17145710]; Rhoa [BioGRID, HPRD; PMID 12490434]; Slc5a1 [HPRD, SPIKE; PMID 12082088, 16713569]; Snca [HINT, IntAct, Lit-BM-17, Wang; PMID 19875982, 21985244]; Sox9 [HPRD, SPIKE; PMID 11356186, 16713569]
52. Binding partners, no direction known: St13 [BioGRID, HPRD, SPIKE; PMID 8887650, 16713569]; Stip1 [HINT, HPRD; PMID 34937942, 10786835, 12161444]; Stub1 [HINT, HPRD, IntAct, Lit-BM-17, SPIKE, Wang; PMID 10330192, 12150907, 16275660, 20618441, 26010904, 32401531, 33961781, 15189447, 25036637, 16713569]; Tcerg1 [HPRD, SPIKE; PMID 15456888, 16713569]; Tssk6 [HPRD, SPIKE; PMID 15870294, 17145710]; Ywhab [HPRD, SPIKE; PMID 15324660]; Ywhag [DOMINO, HPRD, SPIKE; PMID 15324660]; Ywhaq [DOMINO, HPRD, SPIKE; PMID 15324660]; Ywhaz [DOMINO, HPRD, SPIKE; PMID 15324660]